Organism: Danio rerio

Inferred computationally, by protein orthology, from the curated human pathway; names of forms and residue numbers follow that pathway's proteins.

Steps, following the curated links (steps without a link are placed after those that make their inputs):

(1) Activation of PAK by Rac1
Equation: Sema3A:Nrp-1:pPlexinA:Fyn:Fes:Rac-1-GTP [plasma membrane] + PAK2 dimer [cytosol] -> PAK2 (pak2a) [cytosol] + Sema3A:Nrp-1:PlexinA:Rac1-GTP:PAK [plasma membrane]
Where:
  Sema3A:Nrp-1:pPlexinA:Fyn:Fes:Rac-1-GTP = complex of Sema3A:NRP-1:pPlexin-A:Fyn:Fes, RAC1:GTP
  Sema3A:NRP-1:pPlexin-A:Fyn:Fes = complex of Sema3A:NRP-1:pPlexin-A:fyn, Ghost homologue of FES
  Sema3A:NRP-1:pPlexin-A:fyn = complex of NRP1:p-Plexin-A1-4:FYN, Sema3A dimer
  NRP1:p-Plexin-A1-4:FYN = complex of NRP1 (nrp1a), FYN (fynb), p-Plexin-A1-4
  p-Plexin-A1-4 = any of phospho-plxna1b, p-Y-PLXNA2, phospho-plxna3, phospho-plxna4
  phospho-plxna1b: with O4'-phospho-L-tyrosine
  p-Y-PLXNA2: with O4'-phospho-L-tyrosine
  phospho-plxna3: with O4'-phospho-L-tyrosine
  phospho-plxna4: with O4'-phospho-L-tyrosine
  Sema3A dimer = complex of 2 sema3ab
  RAC1:GTP = complex of rac1a, GTP
  PAK2 dimer = complex of 2 PAK2 (pak2a)
  Sema3A:Nrp-1:PlexinA:Rac1-GTP:PAK = complex of PAK2 (pak2a), Sema3A:Nrp-1:pPlexinA:Fyn:Fes:Rac-1-GTP
PMID: 15548136, 11604131
Followed by: step 2

(2) Autophosphorylation of PAK
Equation: Sema3A:Nrp-1:PlexinA:Rac1-GTP:PAK [plasma membrane] + 2 ATP [cytosol] -> Sema3A:Nrp-1:PlexinA:Rac1-GTP:pPAK [plasma membrane] + 2 ADP [cytosol]
Enzyme or catalyst: Sema3A:Nrp-1:PlexinA:Rac1-GTP:PAK [plasma membrane], protein serine/threonine kinase activity (active unit: PAK2 (pak2a)) (EC 2.7.11.-)
Where:
  Sema3A:Nrp-1:PlexinA:Rac1-GTP:pPAK = complex of Sema3A:Nrp-1:pPlexinA:Fyn:Fes:Rac-1-GTP, p-S141,T402-PAK2 (pak2a)
  p-S141,T402-PAK2 (pak2a): with O-phospho-L-serine at 141, O-phospho-L-threonine at 402
PMID: 10075701, 11278486
Followed by: step 3

(3) Phosphorylation of LIMK-1 by PAK
Equation: ATP + LIMK1 (limk1a) -> p-T508-LIMK1 (limk1a) + ADP
Compartment: cytosol
Enzyme or catalyst: Sema3A:Nrp-1:PlexinA:Rac1-GTP:pPAK [plasma membrane], protein serine/threonine kinase activity (active unit: p-S141,T402-PAK2 (pak2a)) (EC 2.7.11.-)
Where:
  p-T508-LIMK1 (limk1a): with O-phospho-L-threonine at 508
PMID: 10559936, 11276226
Followed by: step 4

(4) Dimerization of LIMK1 by Hsp90
Equation: HSP90AA1,HSP90AB1 + 2 p-T508-LIMK1 (limk1a) -> pLIMK dimer:HSP-90
Compartment: cytosol
Where:
  HSP90AA1,HSP90AB1 = any of HSP90AA1 (hsp90aa1.2), hsp90ab1
  pLIMK dimer:HSP-90 = complex of HSP90AA1,HSP90AB1, 2 p-T508-LIMK1 (limk1a)
PMID: 17188549, 16641196

(5) Transphosphorylation of pLIMK1
Equation: pLIMK dimer:HSP-90 + ATP -> HSP90AA1,HSP90AB1 + Active LIMK1 + ADP
Compartment: cytosol
Enzyme or catalyst: pLIMK dimer:HSP-90, protein serine/threonine kinase activity (active unit: p-T508-LIMK1 (limk1a)) (EC 2.7.11.-)
Where:
  Active LIMK1 = complex of 2 p-S,T508-LIMK1 (limk1a)
  p-S,T508-LIMK1 (limk1a): with O-phospho-L-threonine at 508, O-phospho-L-serine
PMID: 17188549, 16641196, 7848918

Members (12): fynb, hsp90aa1.2, hsp90ab1, limk1a, nrp1a, pak2a, plxna1b, plxna2, plxna3, plxna4, rac1a, sema3ab

Name of the pathway: Sema3A PAK dependent Axon repulsion
Reactome R-DRE-399954

Parent pathway: Semaphorin interactions

PMID: 18374575, 12593985, 11604131, 11276226